Photosynthesis > photorespiration > glycine decarboxylase complex
Acer truncatum, MapMan bin assignment (PLAZA 5.0)

Identifier: 1.3.4
Parent bin: Photosynthesis > photorespiration
Child terms with annotated genes: Photosynthesis > photorespiration > glycine decarboxylase complex > glycine dehydrogenase component P-protein (1); Photosynthesis > photorespiration > glycine decarboxylase complex > aminomethyltransferase component T-protein (2); Photosynthesis > photorespiration > glycine decarboxylase complex > dihydrolipoyl dehydrogenase component L-protein (1); Photosynthesis > photorespiration > glycine decarboxylase complex > lipoamide-containing component H-protein (2)

Photosynthesis > photorespiration > glycine decarboxylase complex > glycine dehydrogenase component P-protein (1):
Atru.chr7.1062

Photosynthesis > photorespiration > glycine decarboxylase complex > aminomethyltransferase component T-protein (2):
- Atru.chr8.533
- Atru.chr10.2254

Photosynthesis > photorespiration > glycine decarboxylase complex > dihydrolipoyl dehydrogenase component L-protein (1):
Atru.chr4.3081

Photosynthesis > photorespiration > glycine decarboxylase complex > lipoamide-containing component H-protein (2):
- Atru.chr10.554
- Atru.chr6.1759
